Pathway: Phosphotransferase system (PTS) - Clostridium neonatale
KEGG pathway cnn02060
Organism: Clostridium neonatale (Prokaryotes > Bacteria > Clostridia > Clostridium)
Genes are placed on KEGG's reference pathway by orthology. The organism may not use every step.
Class: Environmental Information Processing > Membrane transport

## Interactions and regulation (reference wiring, genes placed by orthology)
* ptsI activates ptsH by phosphorylation.
* ptsH activates crr/CNEO_4645 [crr], CNEO_4055 [nagE], the complex of CNEO_4649 [malX] + crr/CNEO_4645 [crr], scrA group (scrA, CNEO_1445 [scrA], CNEO_1450 [scrA], CNEO_2757 [scrA], CNEO_2775 [scrA]), the complex of tre + crr/CNEO_4645 [crr], the complex of CNEO_0419 [celB] group (CNEO_0419 [celB], CNEO_0430 [celB], CNEO_0832 [celB], CNEO_0952 [celB], CNEO_1116 [celB], CNEO_3097 [celB], CNEO_4031 [celB], CNEO_4108 [celB], CNEO_4118 [celB], CNEO_4124 [celB], CNEO_4217 [celB], CNEO_4233 [celB], CNEO_4307 [celB], CNEO_4571 [celB], CNEO_4627 [celB], CNEO_4684 [celB]) + CNEO_0415 [celA] group (CNEO_0415 [celA], CNEO_0429 [celA], CNEO_0828 [celA], CNEO_0953 [celA], CNEO_1104 [celA], CNEO_3570 [celA], CNEO_4028 [celA], CNEO_4109 [celA], CNEO_4218 [celA], CNEO_4230 [celA], CNEO_4234 [celA], CNEO_4236 [celA], CNEO_4628 [celA]) + CNEO_0416 [celC] group (CNEO_0416 [celC], CNEO_0431 [celC], CNEO_0510 [celC], CNEO_0829 [celC], CNEO_4034 [celC], CNEO_4107 [celC], CNEO_4219 [celC], CNEO_4235 [celC], CNEO_4629 [celC]), the complex of CNEO_3049 [manZ]/CNEO_4586 [manZ] + xynC group (xynC, CNEO_1142 [manY], CNEO_3050 [manY], CNEO_4585 [manY]) + CNEO_4583 [manXa]/CNEO_4667 [manXa]/CNEO_3051 [manX], the complex of CNEO_0307 [agaV] + CNEO_0310 [agaE], CNEO_4534 [ptsG] and mngA by phosphorylation.
* crr/CNEO_4645 [crr] is linked to D-Glucose 6-phosphate (relation type not given).
* The complex of CNEO_3049 [manZ]/CNEO_4586 [manZ] + xynC group + CNEO_4583 [manXa]/CNEO_4667 [manXa]/CNEO_3051 [manX] is linked to D-Mannose 6-phosphate (relation type not given).
* CNEO_4534 [ptsG] is linked to D-Glucose 6-phosphate (relation type not given).
* CNEO_4055 [nagE] is linked to N-Acetyl-D-glucosamine 6-phosphate (relation type not given).
* The complex of CNEO_4649 [malX] + crr/CNEO_4645 [crr] is linked to Maltose 6'-phosphate/D-Glucose 6-phosphate (relation type not given).
* scrA group is linked to Sucrose 6-phosphate (relation type not given).
* crr/CNEO_4645 [crr] is linked to Arbutin 6-phosphate/Salicin 6-phosphate/6-Phospho-beta-D-glucosyl-(1,4)-D-glucose (relation type not given).
* The complex of CNEO_0307 [agaV] + CNEO_0310 [agaE] is linked to N-Acetyl-D-galactosamine 6-phosphate (relation type not given).
* crr/CNEO_4645 [crr] is linked to N-Acetylmuramic acid 6-phosphate (relation type not given).
* The complex of tre + crr/CNEO_4645 [crr] is linked to alpha,alpha'-Trehalose 6-phosphate (relation type not given).
* mngA activates D-Mannose 6-phosphate by phosphorylation.
* The complex of CNEO_0419 [celB] group + CNEO_0415 [celA] group + CNEO_0416 [celC] group is linked to N,N'-Diacetylchitobiose 6'-phosphate/6-Phospho-beta-D-glucosyl-(1,4)-D-glucose (relation type not given).
* ptsH activates fruBC/fruABC by phosphorylation.
* D-Glucose is linked to crr/CNEO_4645 [crr] (relation type not given).
* D-Mannose is linked to the complex of CNEO_3049 [manZ]/CNEO_4586 [manZ] + xynC group + CNEO_4583 [manXa]/CNEO_4667 [manXa]/CNEO_3051 [manX] (relation type not given).
* fruK is linked to beta-D-Fructose 1,6-bisphosphate (relation type not given).
* N-Acetyl-D-glucosamine is linked to CNEO_4055 [nagE] (relation type not given).
* Maltose/D-Glucose is linked to the complex of CNEO_4649 [malX] + crr/CNEO_4645 [crr] (relation type not given).
* D-Glucose/D-Glucoside is linked to CNEO_4534 [ptsG] (relation type not given).
* Sucrose is linked to scrA group (relation type not given).
* Arbutin/Salicin/Cellobiose is linked to crr/CNEO_4645 [crr] (relation type not given).
* N-Acetyl-D-galactosamine is linked to the complex of CNEO_0307 [agaV] + CNEO_0310 [agaE] (relation type not given).
* alpha,alpha-Trehalose is linked to the complex of tre + crr/CNEO_4645 [crr] (relation type not given).
* N-Acetylmuramate is linked to crr/CNEO_4645 [crr] (relation type not given).
* D-Mannose activates mngA by phosphorylation.
* Cellobiose/Chitobiose is linked to the complex of CNEO_0419 [celB] group + CNEO_0415 [celA] group + CNEO_0416 [celC] group (relation type not given).

## Genes
* fruK (CNEO_2398): Fructose-1-phosphate kinase [K00882; EC 2.7.1.56]
* CNEO_0307: N-acetylgalactosamine PTS system EIIB component [K02745; EC 2.7.1.-]
* CNEO_0310: N-acetylgalactosamine PTS system EIID component [K02747]
* CNEO_0416: PTS system, lactose/cellobiose-family IIA component [K02759; EC 2.7.1.196, 2.7.1.205]
* CNEO_0431: PTS system, lactose/cellobiose-family IIA component [K02759; EC 2.7.1.196, 2.7.1.205]
* CNEO_0510: PTS system, lactose/cellobiose-family IIA component [K02759; EC 2.7.1.196, 2.7.1.205]
* CNEO_0829: PTS system, lactose/cellobiose-family IIA component [K02759; EC 2.7.1.196, 2.7.1.205]
* CNEO_4034: PTS system, lactose/cellobiose-family IIA component [K02759; EC 2.7.1.196, 2.7.1.205]
* CNEO_4107: PTS system, lactose/cellobiose-family IIA component [K02759; EC 2.7.1.196, 2.7.1.205]
* CNEO_4219: PTS system, lactose/cellobiose-family IIA component [K02759; EC 2.7.1.196, 2.7.1.205]
* CNEO_4235: PTS system, lactose/cellobiose-family IIA component [K02759; EC 2.7.1.196, 2.7.1.205]
* CNEO_4629: PTS system, lactose/cellobiose-family IIA component [K02759; EC 2.7.1.196, 2.7.1.205]
* CNEO_0415: PTS system, lactose/cellobiose-family IIB component [K02760; EC 2.7.1.196, 2.7.1.205]
* CNEO_0429: PTS system, lactose/cellobiose-family IIB component [K02760; EC 2.7.1.196, 2.7.1.205]
* CNEO_0828: PTS system, lactose/cellobiose-family IIB component [K02760; EC 2.7.1.196, 2.7.1.205]
* CNEO_0953: PTS system, lactose/cellobiose-family IIB component [K02760; EC 2.7.1.196, 2.7.1.205]
* CNEO_1104: Putative PTS system, lactose/cellobiose-family IIB component [K02760; EC 2.7.1.196, 2.7.1.205]
* CNEO_3570: PTS system, lactose/cellobiose-family IIB subunit [K02760; EC 2.7.1.196, 2.7.1.205]
* CNEO_4028: Conserved hypothetical protein [K02760; EC 2.7.1.196, 2.7.1.205]
* CNEO_4109: PTS system, lactose/cellobiose-family IIB component [K02760; EC 2.7.1.196, 2.7.1.205]
* CNEO_4218: PTS system, lactose/cellobiose-family IIB component [K02760; EC 2.7.1.196, 2.7.1.205]
* CNEO_4230: PTS system, lactose/cellobiose-family IIB component [K02760; EC 2.7.1.196, 2.7.1.205]
* CNEO_4234: PTS system, lactose/cellobiose-family IIB component [K02760; EC 2.7.1.196, 2.7.1.205]
* CNEO_4236: PTS system, lactose/cellobiose-family IIB component [K02760; EC 2.7.1.196, 2.7.1.205]
* CNEO_4628: PTS system, lactose/cellobiose-family IIB component [K02760; EC 2.7.1.196, 2.7.1.205]
* CNEO_0419: PTS system, lactose/cellobiose-family IIC component [K02761]
* CNEO_0430: PTS system, lactose/cellobiose-family IIC component [K02761]
* CNEO_0832: PTS system, lactose/cellobiose-family IIC component [K02761]
* CNEO_0952: PTS system, lactose/cellobiose-family IIC component [K02761]
* CNEO_1116: PTS system, lactose/cellobiose-family IIC component [K02761]
* CNEO_3097: PTS system, lactose/cellobiose-family IIC component [K02761]
* CNEO_4031: PTS system, lactose/cellobiose-family IIC component [K02761]
* CNEO_4108: PTS system, lactose/cellobiose-family IIC component [K02761]
* CNEO_4118: PTS system, lactose/cellobiose-family IIC component [K02761]
* CNEO_4124: PTS system, lactose/cellobiose-family IIC component [K02761]
* CNEO_4217: PTS system, lactose/cellobiose-family IIC component [K02761]
* CNEO_4233: PTS system, lactose/cellobiose-family IIC component [K02761]
* CNEO_4307: PTS system, lactose/cellobiose-family IIC component [K02761]
* CNEO_4571: PTS system, lactose/cellobiose-family IIC component [K02761]
* CNEO_4627: PTS system, lactose/cellobiose-family IIC component [K02761]
* CNEO_4684: Putative PTS system, EIIC component [K02761]
* fruBC (CNEO_2395): PTS system, fructose/mannitol-family IIBC component [K02770; EC 2.7.1.202]
* fruABC (CNEO_2399): PTS system, fructose/mannitol-family IIABC component [K02770; EC 2.7.1.202]
* crr (CNEO_4533): PTS system, glucose-specific IIA component [K02777; EC 2.7.1.-]
* CNEO_4645: Putative PTS system, EIIA component [K02777; EC 2.7.1.-]
* ptsH (CNEO_3300): phosphocarrier protein HPr [K02784]
* CNEO_4649: PTS system, maltose/glucose-family IIC component [K02791; EC 2.7.1.199, 2.7.1.208]
* CNEO_4583: PTS system, mannose/fructose/sorbose IIA component [K02793; EC 2.7.1.191]
* CNEO_4667: Putative PTS system, xylose-specific IIA component [K02793; EC 2.7.1.191]
* CNEO_3051: PTS system, mannose/fructose/sorbose IIAB component [K02794; EC 2.7.1.191]
* CNEO_1142: PTS system, mannose/fructose/sorbose IIC component [K02795]
* CNEO_3050: PTS system, mannose/fructose/sorbose IIC component [K02795]
* CNEO_4585: PTS system, mannose/fructose/sorbose IIC component [K02795]
* xynC (CNEO_4666): PTS system, xylose-specific IIC component [K02795]
* CNEO_3049: PTS system, mannose/fructose/sorbose IID component [K02796]
* CNEO_4586: PTS system, mannose/fructose/sorbose IID component [K02796]
* CNEO_4055: PTS system, glucose/maltose-family IICB component [K02804; EC 2.7.1.193]
* CNEO_1445: PTS system, glucose/maltose-family IIABC component [K02810; EC 2.7.1.211]
* CNEO_1450: PTS system, glucose/maltose-family IIBC component [K02810; EC 2.7.1.211]
* CNEO_2757: PTS system, glucose/maltose-family IIBC component [K02810; EC 2.7.1.211]
* CNEO_2775: Putative PTS system, sucrose-specific IIBC component [K02810; EC 2.7.1.211]
* scrA (CNEO_4568): PTS system, sucrose-specific IIBC component [K02810; EC 2.7.1.211]
* tre (CNEO_2481): PTS system, trehalose-specific IIBC components [K02819; EC 2.7.1.201]
* ptsI (CNEO_0268): PTS system, EI component [K08483; EC 2.7.3.9]
* CNEO_4534: PTS system, glucose-specific IICB component [K20118; EC 2.7.1.199]
* mngA (CNEO_0734): 2-O-alpha-mannosyl-D-glycerate PTS system, IIABC component [K25814; EC 2.7.1.191]
